L-serine biosynthesis in Nocardioides szechwanensis

Class: Amino-acid biosynthesis. Proteins placed by automatic annotation (unreviewed entries).

Sub-pathway: L-serine from 3-phospho-D-glycerate
Step 1 of 3: phosphoglycerate dehydrogenase (EC 1.1.1.95); 2-oxoglutarate reductase (EC 1.1.1.399). Genes: SAMN05192576_0448 (A0A1G9UJX7)
  (2R)-3-phosphoglycerate + NAD(+) = 3-phosphooxypyruvate + NADH + H(+) [RHEA:12641]
  (R)-2-hydroxyglutarate + NAD(+) = 2-oxoglutarate + NADH + H(+) [RHEA:49612]
Step 2 of 3: phosphoserine transaminase (EC 2.6.1.52). Genes: serC (SAMN05192576_1623, A0A1G9Z8R4)
  O-phospho-L-serine + 2-oxoglutarate = 3-phosphooxypyruvate + L-glutamate [RHEA:14329]
  4-(phosphooxy)-L-threonine + 2-oxoglutarate = (R)-3-hydroxy-2-oxo-4-phosphooxybutanoate + L-glutamate [RHEA:16573]
Step 3 of 3: phosphoserine phosphatase (EC 3.1.3.3). Genes: SAMN05192576_1203 (A0A1G9WYP4)
  O-phospho-L-serine + H2O = L-serine + phosphate [RHEA:21208]
  O-phospho-D-serine + H2O = D-serine + phosphate [RHEA:24873]
